# Cornified envelope formation - Vollenhovia emeryi
KEGG pathway vem04382
Organism: Vollenhovia emeryi (Eukaryotes > Animals > Insects > Hymenoptera)
Genes are placed on KEGG's reference pathway by orthology. The organism may not use every step.
Class: Organismal Systems > Development and regeneration

[Genes]
GlcT (105568254): ceramide glucosyltransferase [K00720; EC 2.4.1.80]
105561899: glucosylceramidase-like [K01201; EC 3.2.1.45]
105569016: furin-like protease 1, isoform 1-CRR isoform X1 [K01349; EC 3.4.21.75]
105561330: bleomycin hydrolase [K01372; EC 3.4.22.40]
Pp2A-29B (105559868): serine/threonine-protein phosphatase 2A regulatory subunit A [K03456]
tws (105560381): serine/threonine-protein phosphatase 2A regulatory subunit B [K04354]
mts (105565436): serine/threonine-protein phosphatase 2A catalytic subunit beta isoform [K04382; EC 3.1.3.16]
Kdsr (105570395): 3-dehydrosphinganine reductase [K04708; EC 1.1.1.102]
105570500: hemocyte protein-glutamine gamma-glutamyltransferase-like [K05619; EC 2.3.2.13]
pyd (105562631): tight junction protein 1 [K05701]
LanA (105561266): laminin, alpha 3/5 [K06240]
105559518: elongation of very long chain fatty acids protein 1 [K10247; EC 2.3.1.199]
105557442: elongation of very long chain fatty acids protein AAEL008004-like [K10249; EC 2.3.1.199]
105558649: elongation of very long chain fatty acids protein AAEL008004-like isoform X1 [K10249; EC 2.3.1.199]
105559046: elongation of very long chain fatty acids protein AAEL008004-like isoform X1 [K10249; EC 2.3.1.199]
105559720: elongation of very long chain fatty acids protein AAEL008004-like [K10249; EC 2.3.1.199]
105567243: elongation of very long chain fatty acids protein AAEL008004-like isoform X1 [K10249; EC 2.3.1.199]
sit (105567412): elongation of very long chain fatty acids protein AAEL008004 [K10249; EC 2.3.1.199]
105568169: elongation of very long chain fatty acids protein AAEL008004-like [K10249; EC 2.3.1.199]
105569921: elongation of very long chain fatty acids protein AAEL008004-like [K10249; EC 2.3.1.199]
105570472: elongation of very long chain fatty acids protein AAEL008004-like [K10249; EC 2.3.1.199]
shot (105560631): dystonin [K10382]
105556340: serine/threonine-protein phosphatase 2A regulatory subunit B'' subunit beta-like [K11583]
Liprin-gamma (105565068): kazrin [K28344]
